2-deoxy-D-ribose 1-phosphate degradation in Thermoflexibacter ruber

Class: Carbohydrate degradation. Proteins placed by automatic annotation (unreviewed entries).

Sub-pathway: D-glyceraldehyde 3-phosphate and acetaldehyde from 2-deoxy-alpha-D-ribose 1-phosphate
Step 2 of 2: deoxyribose-phosphate aldolase (EC 4.1.2.4). Genes: deoC (SAMN04488541_102750, A0A1I2HZM7), deoC (SAMN04488541_105717, A0A1I2JPN0)
  2-deoxy-D-ribose 5-phosphate = D-glyceraldehyde 3-phosphate + acetaldehyde [RHEA:12821]
